Organism: Tessaracoccus flavescens SST-39T, genome GCF_001998865.1 (Actinomycetota); 5 of 5 orthologous groups of one pathway present.

- DeoD, Purine-nucleoside phosphorylase (COG0813; EC 2.4.2.1): BW733_RS03440 (WP_077347913.1, 236 aa)
- XapA, Purine nucleoside phosphorylase (COG0005; EC 2.4.2.1): BW733_RS13270 (WP_077351193.1, 266 aa)
- Apt, Adenine/guanine phosphoribosyltransferases (COG0503; EC 2.4.2.7): BW733_RS16070 (WP_077352086.1, 179 aa)
- HptA, Hypoxanthine-guanine phosphoribosyltransferase (COG0634; EC 2.4.2.8): BW733_RS04725 (WP_077348349.1, 183 aa)
- Hpt1, Hypoxanthine phosphoribosyltransferase (COG2236; EC  2.4.2.8;EC 2.4.2.22): BW733_RS12525 (WP_077350934.1, 167 aa)

Pathway or system: Purine salvage.
